Organism: Limnoglobus roseus. Proteins placed by automatic annotation (unreviewed entries).

Sub-pathway: AMP from IMP
Step 1 of 2: adenylosuccinate synthase (EC 6.3.4.4). Genes: purA (PX52LOC_05467, A0A5C1AL40)
  IMP + L-aspartate + GTP = N(6)-(1,2-dicarboxyethyl)-AMP + GDP + phosphate + 2 H(+) [RHEA:15753]
Step 2 of 2: adenylosuccinate lyase (EC 4.3.2.2). Genes: PX52LOC_07262 (A0A5C1ASG1)
  N(6)-(1,2-dicarboxyethyl)-AMP = fumarate + AMP [RHEA:16853]
  (2S)-2-[5-amino-1-(5-phospho-beta-D-ribosyl)imidazole-4-carboxamido]succinate = 5-amino-1-(5-phospho-beta-D-ribosyl)imidazole-4-carboxamide + fumarate [RHEA:23920]

Pathway: AMP biosynthesis via de novo pathway (purine metabolism) in Limnoglobus roseus.
